Polypeptide chain elongation in Platysternon megacephalum

Class: Protein biosynthesis. Proteins placed by automatic annotation (unreviewed entries).

Member: protein-synthesizing GTPase (EC 3.6.5.3). Genes: GFM1 (DR999_PMT05571, A0A4D9EPZ2)
  GTP + H2O = GDP + phosphate + H(+) [RHEA:19669]
